A KEGG organism pathway
Organism: Pseudomonas citronellolis (Prokaryotes > Bacteria > other Gammaproteobacteria > Pseudomonas)
The steps and any description are KEGG's general ones. This genome's genes are matched to them by orthology.

Reaction sequence 1:
1. Palmitoyl-CoA => trans-Hexadec-2-enoyl-CoA. Palmitoyl-CoA + FAD <=> trans-Hexadec-2-enoyl-CoA + FADH2 (R01279, EC 1.3.8.7, 1.3.8.8, 1.3.99.-). Catalysed by acyl-CoA dehydrogenase: acdA_1 (PcP3B5_02200), mmgC_8 (PcP3B5_24260), bbsG (PcP3B5_24320), PcP3B5_31070, acrC_4 (PcP3B5_42240), acrC_5 (PcP3B5_57470); long-chain-acyl-CoA dehydrogenase: mmgC_5 (PcP3B5_11960), mmgC_6 (PcP3B5_15090), mmgC_12 (PcP3B5_42220); acyl-CoA dehydrogenase: fadE (PcP3B5_20920).
2. trans-Hexadec-2-enoyl-CoA <=> (S)-3-Hydroxyhexadecanoyl-CoA. (S)-3-Hydroxyhexadecanoyl-CoA <=> trans-Hexadec-2-enoyl-CoA + H2O (R04738, EC 4.2.1.17). Catalysed by enoyl-CoA hydratase: paaF_4 (PcP3B5_34000); 3-hydroxyacyl-CoA dehydrogenase / enoyl-CoA hydratase / 3-hydroxybutyryl-CoA epimerase: fadJ_2 (PcP3B5_38490); 3-hydroxyacyl-CoA dehydrogenase / enoyl-CoA hydratase / 3-hydroxybutyryl-CoA epimerase / enoyl-CoA isomerase: fadB_2 (PcP3B5_19130).
3. (S)-3-Hydroxyhexadecanoyl-CoA <=> 3-Oxopalmitoyl-CoA. (S)-3-Hydroxyhexadecanoyl-CoA + NAD+ <=> 3-Oxopalmitoyl-CoA + NADH + H+ (R04737, EC 1.1.1.35). Catalysed by 3-hydroxyacyl-CoA dehydrogenase / enoyl-CoA hydratase / 3-hydroxybutyryl-CoA epimerase: fadJ_2; 3-hydroxyacyl-CoA dehydrogenase / enoyl-CoA hydratase / 3-hydroxybutyryl-CoA epimerase / enoyl-CoA isomerase: fadB_2; 3-hydroxyacyl-CoA dehydrogenase: fadJ_1 (PcP3B5_00660).
4. 3-Oxopalmitoyl-CoA <=> Tetradecanoyl-CoA + Acetyl-CoA. Tetradecanoyl-CoA + Acetyl-CoA <=> CoA + 3-Oxopalmitoyl-CoA (R03991, EC 2.3.1.16). Catalysed by acetyl-CoA acyltransferase: fadA_1 (PcP3B5_19140), fadA_3 (PcP3B5_38640), fadA_4 (PcP3B5_42290).
5. Tetradecanoyl-CoA => trans-Tetradec-2-enoyl-CoA. Tetradecanoyl-CoA + FAD <=> trans-Tetradec-2-enoyl-CoA + FADH2 (R03990, EC 1.3.8.7, 1.3.8.8, 1.3.99.-). Catalysed by acyl-CoA dehydrogenase: acdA_1, mmgC_8, bbsG, PcP3B5_31070, acrC_4, acrC_5; long-chain-acyl-CoA dehydrogenase: mmgC_5, mmgC_6, mmgC_12; acyl-CoA dehydrogenase: fadE.
6. trans-Tetradec-2-enoyl-CoA <=> (S)-3-Hydroxytetradecanoyl-CoA. (S)-3-Hydroxytetradecanoyl-CoA <=> trans-Tetradec-2-enoyl-CoA + H2O (R04740, EC 4.2.1.17). Catalysed by enoyl-CoA hydratase: paaF_4; 3-hydroxyacyl-CoA dehydrogenase / enoyl-CoA hydratase / 3-hydroxybutyryl-CoA epimerase: fadJ_2; 3-hydroxyacyl-CoA dehydrogenase / enoyl-CoA hydratase / 3-hydroxybutyryl-CoA epimerase / enoyl-CoA isomerase: fadB_2.
7. (S)-3-Hydroxytetradecanoyl-CoA <=> 3-Oxotetradecanoyl-CoA. (S)-3-Hydroxytetradecanoyl-CoA + NAD+ <=> 3-Oxotetradecanoyl-CoA + NADH (R04739, EC 1.1.1.35). Catalysed by 3-hydroxyacyl-CoA dehydrogenase / enoyl-CoA hydratase / 3-hydroxybutyryl-CoA epimerase: fadJ_2; 3-hydroxyacyl-CoA dehydrogenase / enoyl-CoA hydratase / 3-hydroxybutyryl-CoA epimerase / enoyl-CoA isomerase: fadB_2; 3-hydroxyacyl-CoA dehydrogenase: fadJ_1.
8. 3-Oxotetradecanoyl-CoA <=> Lauroyl-CoA + Acetyl-CoA. Lauroyl-CoA + Acetyl-CoA <=> CoA + 3-Oxotetradecanoyl-CoA (R03858, EC 2.3.1.16). Catalysed by acetyl-CoA acyltransferase: fadA_1, fadA_3, fadA_4.
9. Lauroyl-CoA => 2-trans-Dodecenoyl-CoA. Lauroyl-CoA + FAD <=> 2-trans-Dodecenoyl-CoA + FADH2 (R03857, EC 1.3.8.7, 1.3.8.8, 1.3.99.-). Catalysed by acyl-CoA dehydrogenase: acdA_1, mmgC_8, bbsG, PcP3B5_31070, acrC_4, acrC_5; long-chain-acyl-CoA dehydrogenase: mmgC_5, mmgC_6, mmgC_12; acyl-CoA dehydrogenase: fadE.
10. 2-trans-Dodecenoyl-CoA <=> (S)-3-Hydroxydodecanoyl-CoA. (S)-3-Hydroxydodecanoyl-CoA <=> 2-trans-Dodecenoyl-CoA + H2O (R04170, EC 4.2.1.17). Catalysed by enoyl-CoA hydratase: paaF_4; 3-hydroxyacyl-CoA dehydrogenase / enoyl-CoA hydratase / 3-hydroxybutyryl-CoA epimerase: fadJ_2; 3-hydroxyacyl-CoA dehydrogenase / enoyl-CoA hydratase / 3-hydroxybutyryl-CoA epimerase / enoyl-CoA isomerase: fadB_2.
11. (S)-3-Hydroxydodecanoyl-CoA <=> 3-Oxododecanoyl-CoA. (S)-3-Hydroxydodecanoyl-CoA + NAD+ <=> 3-Oxododecanoyl-CoA + NADH + H+ (R04741, EC 1.1.1.35). Catalysed by 3-hydroxyacyl-CoA dehydrogenase / enoyl-CoA hydratase / 3-hydroxybutyryl-CoA epimerase: fadJ_2; 3-hydroxyacyl-CoA dehydrogenase / enoyl-CoA hydratase / 3-hydroxybutyryl-CoA epimerase / enoyl-CoA isomerase: fadB_2; 3-hydroxyacyl-CoA dehydrogenase: fadJ_1.
12. 3-Oxododecanoyl-CoA <=> Decanoyl-CoA + Acetyl-CoA. Decanoyl-CoA + Acetyl-CoA <=> CoA + 3-Oxododecanoyl-CoA (R04742, EC 2.3.1.16). Catalysed by acetyl-CoA acyltransferase: fadA_1, fadA_3, fadA_4.
13. Decanoyl-CoA => trans-Dec-2-enoyl-CoA. Decanoyl-CoA + FAD <=> trans-Dec-2-enoyl-CoA + FADH2 (R04754, EC 1.3.8.7, 1.3.8.8, 1.3.99.-). Catalysed by acyl-CoA dehydrogenase: acdA_1, mmgC_8, bbsG, PcP3B5_31070, acrC_4, acrC_5; long-chain-acyl-CoA dehydrogenase: mmgC_5, mmgC_6, mmgC_12; acyl-CoA dehydrogenase: fadE.
14. trans-Dec-2-enoyl-CoA <=> (S)-Hydroxydecanoyl-CoA. (S)-Hydroxydecanoyl-CoA <=> trans-Dec-2-enoyl-CoA + H2O (R04744, EC 4.2.1.17). Catalysed by enoyl-CoA hydratase: paaF_4; 3-hydroxyacyl-CoA dehydrogenase / enoyl-CoA hydratase / 3-hydroxybutyryl-CoA epimerase: fadJ_2; 3-hydroxyacyl-CoA dehydrogenase / enoyl-CoA hydratase / 3-hydroxybutyryl-CoA epimerase / enoyl-CoA isomerase: fadB_2.
15. (S)-Hydroxydecanoyl-CoA <=> 3-Oxodecanoyl-CoA. (S)-Hydroxydecanoyl-CoA + NAD+ <=> 3-Oxodecanoyl-CoA + NADH + H+ (R04743, EC 1.1.1.35). Catalysed by 3-hydroxyacyl-CoA dehydrogenase: fadJ_1.
16. 3-Oxodecanoyl-CoA <=> Octanoyl-CoA + Acetyl-CoA. Octanoyl-CoA + Acetyl-CoA <=> CoA + 3-Oxodecanoyl-CoA (R03778, EC 2.3.1.16). Catalysed by acetyl-CoA acyltransferase: fadA_1, fadA_3, fadA_4.
17. Octanoyl-CoA => trans-Oct-2-enoyl-CoA. Octanoyl-CoA + FAD <=> trans-Oct-2-enoyl-CoA + FADH2 (R03777, EC 1.3.8.7, 1.3.8.8, 1.3.99.-). Catalysed by acyl-CoA dehydrogenase: acdA_1, mmgC_8, bbsG, PcP3B5_31070, acrC_4, acrC_5; long-chain-acyl-CoA dehydrogenase: mmgC_5, mmgC_6, mmgC_12; acyl-CoA dehydrogenase: fadE.
18. trans-Oct-2-enoyl-CoA <=> (S)-3-Hydroxyoctanoyl-CoA. (S)-3-Hydroxyoctanoyl-CoA <=> trans-Oct-2-enoyl-CoA + H2O (R04746, EC 4.2.1.17). Catalysed by enoyl-CoA hydratase: paaF_4; 3-hydroxyacyl-CoA dehydrogenase / enoyl-CoA hydratase / 3-hydroxybutyryl-CoA epimerase: fadJ_2; 3-hydroxyacyl-CoA dehydrogenase / enoyl-CoA hydratase / 3-hydroxybutyryl-CoA epimerase / enoyl-CoA isomerase: fadB_2.
19. (S)-3-Hydroxyoctanoyl-CoA <=> 3-Oxooctanoyl-CoA. (S)-3-Hydroxyoctanoyl-CoA + NAD+ <=> 3-Oxooctanoyl-CoA + NADH + H+ (R04745, EC 1.1.1.35). Catalysed by 3-hydroxyacyl-CoA dehydrogenase / enoyl-CoA hydratase / 3-hydroxybutyryl-CoA epimerase: fadJ_2; 3-hydroxyacyl-CoA dehydrogenase / enoyl-CoA hydratase / 3-hydroxybutyryl-CoA epimerase / enoyl-CoA isomerase: fadB_2; 3-hydroxyacyl-CoA dehydrogenase: fadJ_1.
20. 3-Oxooctanoyl-CoA <=> Hexanoyl-CoA + Acetyl-CoA. Hexanoyl-CoA + Acetyl-CoA <=> CoA + 3-Oxooctanoyl-CoA (R04747, EC 2.3.1.16). Catalysed by acetyl-CoA acyltransferase: fadA_1, fadA_3, fadA_4.
21. Hexanoyl-CoA => trans-Hex-2-enoyl-CoA. Hexanoyl-CoA + FAD <=> trans-Hex-2-enoyl-CoA + FADH2 (R04751, EC 1.3.8.1, 1.3.8.7, 1.3.8.8, 1.3.99.-). Catalysed by butyryl-CoA dehydrogenase: mmgC_10 (PcP3B5_30330); acyl-CoA dehydrogenase: acdA_1, mmgC_8, bbsG, PcP3B5_31070, acrC_4, acrC_5; long-chain-acyl-CoA dehydrogenase: mmgC_5, mmgC_6, mmgC_12; acyl-CoA dehydrogenase: fadE.
22. trans-Hex-2-enoyl-CoA <=> (S)-Hydroxyhexanoyl-CoA. (S)-Hydroxyhexanoyl-CoA <=> trans-Hex-2-enoyl-CoA + H2O (R04749, EC 4.2.1.17). Catalysed by enoyl-CoA hydratase: paaF_4; 3-hydroxyacyl-CoA dehydrogenase / enoyl-CoA hydratase / 3-hydroxybutyryl-CoA epimerase: fadJ_2; 3-hydroxyacyl-CoA dehydrogenase / enoyl-CoA hydratase / 3-hydroxybutyryl-CoA epimerase / enoyl-CoA isomerase: fadB_2.
23. (S)-Hydroxyhexanoyl-CoA <=> 3-Oxohexanoyl-CoA. (S)-Hydroxyhexanoyl-CoA + NAD+ <=> 3-Oxohexanoyl-CoA + NADH + H+ (R04748, EC 1.1.1.35). Catalysed by 3-hydroxyacyl-CoA dehydrogenase / enoyl-CoA hydratase / 3-hydroxybutyryl-CoA epimerase: fadJ_2; 3-hydroxyacyl-CoA dehydrogenase / enoyl-CoA hydratase / 3-hydroxybutyryl-CoA epimerase / enoyl-CoA isomerase: fadB_2; 3-hydroxyacyl-CoA dehydrogenase: fadJ_1.
24. 3-Oxohexanoyl-CoA <=> Butanoyl-CoA + Acetyl-CoA. Acetyl-CoA + Butanoyl-CoA <=> CoA + 3-Oxohexanoyl-CoA (R01177, EC 2.3.1.16, 2.3.1.9). Catalysed by acetyl-CoA C-acetyltransferase: thlA_1 (PcP3B5_09930), bktB (PcP3B5_25250), thlA_2 (PcP3B5_30320), thlA_3 (PcP3B5_30390), fadA_2 (PcP3B5_38500), phbA (PcP3B5_42830), thlA_4 (PcP3B5_54050), fadI (PcP3B5_55400); acetyl-CoA acyltransferase: fadA_1, fadA_3, fadA_4.
25. Butanoyl-CoA => Crotonoyl-CoA. Butanoyl-CoA + FAD <=> FADH2 + Crotonoyl-CoA (R01175, EC 1.3.8.1, 1.3.8.7, 1.3.99.-). Catalysed by butyryl-CoA dehydrogenase: mmgC_10; acyl-CoA dehydrogenase: acdA_1, mmgC_8, bbsG, PcP3B5_31070, acrC_4, acrC_5; acyl-CoA dehydrogenase: fadE.
26. Crotonoyl-CoA <=> (S)-3-Hydroxybutanoyl-CoA. (S)-3-Hydroxybutanoyl-CoA <=> Crotonoyl-CoA + H2O (R03026, EC 4.2.1.17). Catalysed by enoyl-CoA hydratase: paaF_4; 3-hydroxyacyl-CoA dehydrogenase / enoyl-CoA hydratase / 3-hydroxybutyryl-CoA epimerase: fadJ_2; 3-hydroxyacyl-CoA dehydrogenase / enoyl-CoA hydratase / 3-hydroxybutyryl-CoA epimerase / enoyl-CoA isomerase: fadB_2.
27. (S)-3-Hydroxybutanoyl-CoA <=> Acetoacetyl-CoA. (S)-3-Hydroxybutanoyl-CoA + NAD+ <=> Acetoacetyl-CoA + NADH + H+ (R01975, EC 1.1.1.35). Catalysed by 3-hydroxyacyl-CoA dehydrogenase / enoyl-CoA hydratase / 3-hydroxybutyryl-CoA epimerase: fadJ_2; 3-hydroxyacyl-CoA dehydrogenase / enoyl-CoA hydratase / 3-hydroxybutyryl-CoA epimerase / enoyl-CoA isomerase: fadB_2; 3-hydroxyacyl-CoA dehydrogenase: fadJ_1.
28. Acetoacetyl-CoA <=> Acetyl-CoA. 2 Acetyl-CoA <=> CoA + Acetoacetyl-CoA (R00238, EC 2.3.1.16, 2.3.1.9). Catalysed by acetyl-CoA C-acetyltransferase: thlA_1, bktB, thlA_2, thlA_3, fadA_2, phbA, thlA_4, fadI; acetyl-CoA acyltransferase: fadA_1, fadA_3, fadA_4.

Further reactions:
* Hexadecanoic acid <=> Palmitoyl-CoA. ATP + Hexadecanoic acid + CoA <=> AMP + Palmitoyl-CoA + Diphosphate (R01280, EC 6.2.1.3). Catalysed by long-chain-fatty-acid---CoA ligase: fadD_1 (PcP3B5_00620), fadD_2 (PcP3B5_14940), fadD_3 (PcP3B5_14950), fadD_4 (PcP3B5_33130), PcP3B5_40220, fadD_6 (PcP3B5_54640).
* (S)-3-Hydroxybutanoyl-CoA <=> (R)-3-Hydroxybutanoyl-CoA (R03276, EC 5.1.2.3). Catalysed by 3-hydroxyacyl-CoA dehydrogenase / enoyl-CoA hydratase / 3-hydroxybutyryl-CoA epimerase: fadJ_2; 3-hydroxyacyl-CoA dehydrogenase / enoyl-CoA hydratase / 3-hydroxybutyryl-CoA epimerase / enoyl-CoA isomerase: fadB_2.
* Glutaryl-CoA => Crotonoyl-CoA. Glutaryl-CoA + FAD <=> FADH2 + Crotonoyl-CoA + CO2 (R02487, EC 1.3.8.6). Catalysed by glutaryl-CoA dehydrogenase: mmgC_13 (PcP3B5_58220).
* cis,cis-3,6-Dodecadienoyl-CoA <=> trans,cis-Lauro-2,6-dienoyl-CoA (R04756, EC 5.3.3.8). Catalysed by 3-hydroxyacyl-CoA dehydrogenase / enoyl-CoA hydratase / 3-hydroxybutyryl-CoA epimerase / enoyl-CoA isomerase: fadB_2.
* Primary alcohol <=> Aldehyde. Primary alcohol + NAD+ <=> Aldehyde + NADH + H+ (R00623, EC 1.1.1.1). Catalysed by S-(hydroxymethyl)glutathione dehydrogenase / alcohol dehydrogenase: frmA (PcP3B5_47450); alcohol dehydrogenase, propanol-preferring: adhT (PcP3B5_52630), PcP3B5_61250.
* Aldehyde <=> Fatty acid. Aldehyde + NAD+ + H2O <=> Fatty acid + NADH + H+ (R00631, EC 1.2.1.3). Catalysed by aldehyde dehydrogenase (NAD+): yfmT_2 (PcP3B5_56470).
* Fatty acid => omega-Hydroxy fatty acid. Fatty acid + Oxygen + 2 Reduced rubredoxin + 2 H+ <=> omega-Hydroxy fatty acid + 2 Oxidized rubredoxin + H2O (R01347, EC 1.14.15.3). Catalysed by alkane 1-monooxygenase: alkB2 (PcP3B5_23990).
* Oxidized rubredoxin => Reduced rubredoxin. 2 Reduced rubredoxin + NAD+ + H+ <=> 2 Oxidized rubredoxin + NADH (R02000, EC 1.18.1.1, 1.18.1.3). Catalysed by 3-phenylpropionate/trans-cinnamate dioxygenase ferredoxin reductase component: thcD_2 (PcP3B5_42510); rubredoxin---NAD+ reductase: alkT (PcP3B5_60770).
* Reduced rubredoxin + Alkane => Primary alcohol + Oxidized rubredoxin. Alkane + 2 Reduced rubredoxin + Oxygen + 2 H+ <=> 2 Oxidized rubredoxin + Primary alcohol + H2O (R02281, EC 1.14.15.3). Catalysed by alkane 1-monooxygenase: alkB2.

The pathway described above: Fatty acid degradation - Pseudomonas citronellolis
KEGG pathway pcq00071
Class: Metabolism > Lipid metabolism

Modules complete in this genome:
* beta-Oxidation, acyl-CoA synthesis (M00086)
* beta-Oxidation (M00087)
